Putrescine degradation in Sinocyclocheilus anshuiensis

Class: Amine and polyamine degradation. Proteins placed by automatic annotation (unreviewed entries).

Sub-pathway: N-acetylputrescine from putrescine
Step 1 of 1: diamine N-acetyltransferase (EC 2.3.1.57). Genes: LOC107654289 (A0A671L691), LOC107665519 (A0A671QPL8), LOC107665649 (A0A671QT56)
  an alkane-alpha,omega-diamine + acetyl-CoA = an N-acetylalkane-alpha,omega-diamine + CoA + H(+) [RHEA:11116]
  spermidine + acetyl-CoA = N(1)-acetylspermidine + CoA + H(+) [RHEA:28150]
  spermine + acetyl-CoA = N(1)-acetylspermine + CoA + H(+) [RHEA:33099]
Step 1 of 1: diamine N-acetyltransferase (EC 2.3.1.57). Genes: sat1a.1 (A0A671L613), LOC107654289 (A0A671L8H0), LOC107665519 (A0A671QS77), LOC107701652 (A0A671RVZ4), sat1b (A0A671T029)
  an alkane-alpha,omega-diamine + acetyl-CoA = an N-acetylalkane-alpha,omega-diamine + CoA + H(+) [RHEA:11116]
  spermine + acetyl-CoA = N(1)-acetylspermine + CoA + H(+) [RHEA:33099]
  spermidine + acetyl-CoA = N(1)-acetylspermidine + CoA + H(+) [RHEA:28150]
